A KEGG organism pathway
Organism: Dipodomys ordii (Ord's kangaroo rat) (Eukaryotes > Animals > Mammals > Rodents)
Projected from a reference pathway through KEGG orthologs, so not all of it need apply to this organism.

[Interactions and regulation (reference wiring, genes placed by orthology)]
  Braf activates Map2k1/Map2k2 by phosphorylation.
  Map2k1/Map2k2 activates Mapk3/Mapk1 by phosphorylation.
  Mapk3/Mapk1 induces expression of Ccnd1 and Cdk4.
  Egf group (Egf, Fgf1, Fgf2, Fgf7, Fgf8, Fgf10, Fgf5, Fgf4, Fgf22, Fgf6, Fgf20, Fgf18, Fgf16, Fgf9, Fgf17, Fgf21, Pdgfa, Pdgfb, Pdgfd, Pdgfc, Igf1, Hgf) activates Egfr group (Egfr, Fgfr1, Pdgfra, Igf1r, Pdgfrb, Met).
  Egfr group activates Hras/Kras/Nras.
  Hras/Kras/Nras activates Braf/Raf1/Araf and Pik3cd group (Pik3cd, Pik3cb, Pik3ca, Pik3r1, Pik3r3, 106000559 [PIK3CA_B_D]).
  Pik3cd group activates Akt1/Akt3/Akt2 via Phosphatidylinositol-3,4,5-trisphosphate.
  Akt1/Akt3/Akt2 inhibits Bad.
  Braf/Raf1/Araf activates Map2k1/Map2k2 by phosphorylation.
  Pten has lost its interaction with Phosphatidylinositol-3,4,5-trisphosphate.
  105988993 [CDKN2A] has lost its interaction with Mdm2.
  Mdm2 inhibits Tp53.
  Tp53 induces expression of Cdkn1a.
  Cdkn1a inhibits the complex of Cdk4/Cdk6 + Ccnd1.
  The complex of Cdk4/Cdk6 + Ccnd1 phosphorylates Rb1.
  Nras activates Braf/Raf1/Araf and Pik3cd group.
  105988993 [CDKN2A] has lost its interaction with the complex of Cdk4/Cdk6 + Ccnd1.
  Tp53 has lost its interaction with Cdkn1a, Gadd45a/Gadd45b/Gadd45g, Bax, Bak1, Ddb2 and Polk.
  E2f1/E2f2/E2f3 dissociates from Rb1.

[Genes]
  Pik3cd (105999080): phosphatidylinositol 4,5-bisphosphate 3-kinase catalytic subunit delta isoform isoform X1 [K00922; EC 2.7.1.153]
  Pik3cb (105999614): phosphatidylinositol 4,5-bisphosphate 3-kinase catalytic subunit beta isoform [K00922; EC 2.7.1.153]
  106000559: phosphatidylinositol 4,5-bisphosphate 3-kinase catalytic subunit delta isoform-like isoform X1 [K00922; EC 2.7.1.153]
  Pik3ca (106001473): phosphatidylinositol 4,5-bisphosphate 3-kinase catalytic subunit alpha isoform isoform X1 [K00922; EC 2.7.1.153]
  Pten (105986227): phosphatidylinositol 3,4,5-trisphosphate 3-phosphatase and dual-specificity protein phosphatase PTEN [K01110; EC 3.1.3.16, 3.1.3.48, 3.1.3.67]
  Cdk4 (105989896): cyclin-dependent kinase 4 [K02089; EC 2.7.11.22]
  Cdk6 (105992920): cyclin-dependent kinase 6 [K02091; EC 2.7.11.22]
  Bad (105989249): bcl2-associated agonist of cell death isoform X1 [K02158]
  Bax (105994373): apoptosis regulator BAX [K02159]
  Pik3r1 (105985370): phosphatidylinositol 3-kinase regulatory subunit alpha isoform X1 [K02649]
  Pik3r3 (105986178): phosphatidylinositol 3-kinase regulatory subunit gamma [K02649]
  Hras (105998617): GTPase HRas isoform X1 [K02833]
  Polk (105992438): DNA polymerase kappa isoform X1 [K03511; EC 2.7.7.7]
  Egf (105991200): pro-epidermal growth factor [K04357]
  Fgf7 (105981202): fibroblast growth factor 7 [K04358]
  Fgf8 (105986663): fibroblast growth factor 8 [K04358]
  Fgf10 (105987347): fibroblast growth factor 10 [K04358]
  Fgf5 (105988531): fibroblast growth factor 5 [K04358]
  Fgf4 (105989063): fibroblast growth factor 4 [K04358]
  Fgf22 (105990401): fibroblast growth factor 22 [K04358]
  Fgf6 (105991042): fibroblast growth factor 6 [K04358]
  Fgf20 (105992369): fibroblast growth factor 20 [K04358]
  Fgf18 (105994945): fibroblast growth factor 18 [K04358]
  Fgf16 (105995229): fibroblast growth factor 16 [K04358]
  Fgf9 (105995460): fibroblast growth factor 9 [K04358]
  Fgf17 (105999423): fibroblast growth factor 17 isoform X1 [K04358]
  Pdgfa (105990925): platelet-derived growth factor subunit A isoform X1 [K04359]
  Egfr (106000675): epidermal growth factor receptor [K04361; EC 2.7.10.1]
  Fgfr1 (105992799): fibroblast growth factor receptor 1 isoform X1 [K04362; EC 2.7.10.1]
  Pdgfra (105980318): platelet-derived growth factor receptor alpha isoform X1 [K04363; EC 2.7.10.1]
  Braf (105989470): serine/threonine-protein kinase B-raf [K04365; EC 2.7.11.1]
  Raf1 (105981244): RAF proto-oncogene serine/threonine-protein kinase [K04366; EC 2.7.11.1]
  Map2k1 (105981136): dual specificity mitogen-activated protein kinase kinase 1 [K04368; EC 2.7.12.2]
  Map2k2 (105990471): dual specificity mitogen-activated protein kinase kinase 2 [K04369; EC 2.7.12.2]
  Mapk3 (105981830): mitogen-activated protein kinase 3 [K04371; EC 2.7.11.24]
  Mapk1 (105997225): mitogen-activated protein kinase 1 [K04371; EC 2.7.11.24]
  Gadd45a (105988868): growth arrest and DNA damage-inducible protein GADD45 alpha [K04402]
  Gadd45b (105990235): growth arrest and DNA damage-inducible protein GADD45 beta [K04402]
  Gadd45g (106001326): growth arrest and DNA damage-inducible protein GADD45 gamma [K04402]
  Tp53 (105983546): cellular tumor antigen p53 isoform X1 [K04451]
  Akt1 (105983045): RAC-alpha serine/threonine-protein kinase [K04456; EC 2.7.11.1]
  Akt3 (105986533): RAC-gamma serine/threonine-protein kinase isoform X1 [K04456; EC 2.7.11.1]
  Akt2 (105998099): RAC-beta serine/threonine-protein kinase [K04456; EC 2.7.11.1]
  Ccnd1 (105989065): G1/S-specific cyclin-D1 [K04503]
  Igf1r (105982453): insulin-like growth factor 1 receptor [K05087; EC 2.7.10.1]
  Pdgfrb (105992616): platelet-derived growth factor receptor beta [K05089; EC 2.7.10.1]
  Met (105988408): hepatocyte growth factor receptor [K05099; EC 2.7.10.1]
  Pdgfd (105980590): platelet-derived growth factor D [K05450]
  Pdgfc (105995943): platelet-derived growth factor C [K05450]
  Igf1 (105988510): insulin-like growth factor I isoform X1 [K05459]
  Hgf (105992969): hepatocyte growth factor isoform X1 [K05460]
  Cdh1 (105982885): cadherin 1, type 1, E-cadherin [K05689]
  Rb1 (105980484): retinoblastoma-associated protein isoform X1 [K06618]
  E2f3 (105996367): transcription factor E2F3 isoform X1 [K06620]
  105988993: cyclin-dependent kinase inhibitor 2A-like [K06621]
  Cdkn1a (105995758): cyclin-dependent kinase inhibitor 1 [K06625]
  Mdm2 (105990389): E3 ubiquitin-protein ligase Mdm2 [K06643; EC 2.3.2.27]
  Kras (105992272): GTPase KRas isoform X1 [K07827]
  Nras (105991947): GTPase NRas [K07828]
  Araf (106000303): serine/threonine-protein kinase A-Raf [K08845; EC 2.7.11.1]
  E2f2 (105997893): transcription factor E2F2 [K09389]
  Mitf (105981384): microphthalmia-associated transcription factor isoform X1 [K09455]
  Ddb2 (105996079): DNA damage-binding protein 2 isoform X1 [K10140]
  Bak1 (105999887): bcl-2 homologous antagonist/killer [K14021]
  Pdgfb (105992028): platelet-derived growth factor subunit B [K17386]
  E2f1 (105981580): transcription factor E2F1 [K17454]
  Fgf1 (105988744): fibroblast growth factor 1 [K18496]
  Fgf2 (105989908): fibroblast growth factor 2 [K18497]
  Fgf21 (105994368): fibroblast growth factor 21 [K22429]

The pathway described above: Melanoma - Dipodomys ordii (Ord's kangaroo rat)
KEGG pathway dord05218
Class: Human Diseases > Cancer: specific types
